# Limonene and pinene degradation - Arthrobacter sulfonylureivorans
KEGG pathway asuf00903
Organism: Arthrobacter sulfonylureivorans (Prokaryotes > Bacteria > Actinomycetota > Arthrobacter)
Projected from a reference pathway through KEGG orthologs, so not all of it need apply to this organism.
Class: Metabolism > Metabolism of terpenoids and polyketides

[Reactions]
  (3S,6R)-6-Isopropenyl-3-methyl-2-oxo-oxepanone => (5R)-6-Hydroxy-5-isopropenyl-2-methylhexanoate. (3S,6R)-6-Isopropenyl-3-methyl-2-oxo-oxepanone + H2O <=> (5R)-6-Hydroxy-5-isopropenyl-2-methylhexanoate (R06391, EC 3.1.1.83). Catalysed by epsilon-lactone hydrolase: MNQ99_18745.
  (4R,7R)-4-Isopropenyl-7-methyl-2-oxo-oxepanone => (3R)-6-Hydroxy-3-isopropenyl-heptanoate. (4R,7R)-4-Isopropenyl-7-methyl-2-oxo-oxepanone + H2O <=> (3R)-6-Hydroxy-3-isopropenyl-heptanoate (R06390, EC 3.1.1.83). Catalysed by epsilon-lactone hydrolase: MNQ99_18745.
  Perillyl aldehyde => Perillic acid. Perillyl aldehyde + H2O + NAD+ <=> Perillic acid + NADH + H+ (R06366, EC 1.2.1.3). Catalysed by aldehyde dehydrogenase (NAD+): MNQ99_06115, MNQ99_16480.
  (3S,6S)-6-Isopropenyl-3-methyl-2-oxo-oxepanone => (5S)-6-Hydroxy-5-isopropenyl-2-methylhexanoate. (3S,6S)-6-Isopropenyl-3-methyl-2-oxo-oxepanone + H2O <=> (5S)-6-Hydroxy-5-isopropenyl-2-methylhexanoate (R06393, EC 3.1.1.83). Catalysed by epsilon-lactone hydrolase: MNQ99_18745.
  (4S,7R)-4-Isopropenyl-7-methyl-2-oxo-oxepanone => (3S)-6-Hydroxy-3-isopropenyl-heptanoate. (4S,7R)-4-Isopropenyl-7-methyl-2-oxo-oxepanone + H2O <=> (3S)-6-Hydroxy-3-isopropenyl-heptanoate (R06392, EC 3.1.1.83). Catalysed by epsilon-lactone hydrolase: MNQ99_18745.
